# Nicotine addiction - Gorilla gorilla gorilla (western lowland gorilla)
KEGG pathway ggo05033
Organism: Gorilla gorilla gorilla (western lowland gorilla) (Eukaryotes > Animals > Mammals > Primates)
The steps and any description are KEGG's general ones. This genome's genes are matched to them by orthology.
Class: Human Diseases > Substance dependence

Nicotine is one of the main psychoactive ingredients in tobacco that contributes to the harmful tobacco smoking habit. A common feature of addictive drugs, including nicotine, is that they increase dopamine (DA) release in the nucleus accumbens (NAc). The principal dopaminergic projections to NAc arise from neurons in the ventral tegmental area (VTA). In the VTA, alpha6- and alpha4beta2-containing nAChRs (alpha6*-AChRs and alpha4beta2*-AChRs, respectively) are located on GABAergic terminals and provide inhibitory inputs onto DAergic neuons, while alpha7*-nAChRs are located on glutamatergic terminals and activation of these receptors enhances glutamate release and increases excitability of DAergic neurons. Nicotine acts as an agonist to activate and desensitize these nicotinic acetylcholine receptors (nAChRs). After a short exposure to nicotine, alpha6*- and alpha4beta2*- nAChRs on GABAergic afferents are desensitized, decreasing GABA release and decreasing local inhibition of DA neurons. But the alpha7*-nAChRs on glutamatergic afferents remain active and enhance glutamate excitation of the DA neurons, leading to increased DA release in the NAc -and so facilitate the reinforcing effects of nicotine.

Interactions and regulation (reference wiring, genes placed by orthology)
* Acetylcholine activates CHRNA6.
* Nicotine binds CHRNA6.
* 4-Aminobutanoate activates GABRA2 group (GABRA2, GABRA4, GABRA5, GABRA3, GABRA6, GABRA1, GABRB3, GABRB1, GABRB2, GABRG1, GABRG3, GABRG2, GABRD, GABRE, GABRQ, GABRP, GABRR3, GABRR1, GABRR2).
* Acetylcholine activates CHRNA4/CHRNB2.
* Nicotine binds CHRNA4/CHRNB2.
* Acetylcholine activates CHRNA7.
* Nicotine activates CHRNA7.
* L-Glutamate activates GRIN1 group (GRIN1, GRIN2A, GRIN2B, GRIN2C, GRIN2D, GRIN3A, GRIN3B) and GRIA1 group (GRIA1, GRIA2, GRIA3, GRIA4).

Genes
* CACNA1A (101127257): LOW QUALITY PROTEIN: voltage-dependent P/Q-type calcium channel subunit alpha-1A [K04344]
* CHRNA4 (101137009): neuronal acetylcholine receptor subunit alpha-4 isoform X3 [K04806]
* CHRNA6 (101147139): neuronal acetylcholine receptor subunit alpha-6 [K04808]
* CHRNA7 (101131793): neuronal acetylcholine receptor subunit alpha-7 isoform X1 [K04809]
* CHRNB2 (101135472): neuronal acetylcholine receptor subunit beta-2 isoform X2 [K04813]
* CACNA1B (101123776): voltage-dependent N-type calcium channel subunit alpha-1B [K04849]
* GABRA2 (101133015): gamma-aminobutyric acid receptor subunit alpha-2 isoform X1 [K05175]
* GABRA4 (101133746): gamma-aminobutyric acid receptor subunit alpha-4 [K05175]
* GABRA5 (101138441): gamma-aminobutyric acid receptor subunit alpha-5 [K05175]
* GABRA3 (101138619): gamma-aminobutyric acid receptor subunit alpha-3 [K05175]
* GABRA6 (101151548): gamma-aminobutyric acid receptor subunit alpha-6 isoform X2 [K05175]
* GABRA1 (101153718): gamma-aminobutyric acid receptor subunit alpha-1 [K05175]
* GABRB3 (101135864): gamma-aminobutyric acid receptor subunit beta-3 isoform X1 [K05181]
* GABRB1 (101136960): gamma-aminobutyric acid receptor subunit beta-1 [K05181]
* GABRB2 (101150096): gamma-aminobutyric acid receptor subunit beta-2 isoform X2 [K05181]
* GABRD (101125604): gamma-aminobutyric acid receptor subunit delta [K05184]
* GABRE (101135671): gamma-aminobutyric acid receptor subunit epsilon [K05185]
* GABRG1 (101132638): gamma-aminobutyric acid receptor subunit gamma-1 isoform X1 [K05186]
* GABRG3 (101140865): gamma-aminobutyric acid receptor subunit gamma-3 isoform X1 [K05186]
* GABRG2 (101152522): gamma-aminobutyric acid receptor subunit gamma-2 isoform X2 [K05186]
* GABRP (101139058): gamma-aminobutyric acid receptor subunit PI [K05189]
* GABRR3 (101124918): gamma-aminobutyric acid receptor subunit rho-3 [K05190]
* GABRR1 (101135424): gamma-aminobutyric acid receptor subunit rho-1 isoform X2 [K05190]
* GABRR2 (101138347): gamma-aminobutyric acid receptor subunit rho-2 [K05190]
* GABRQ (101138983): gamma-aminobutyric acid receptor subunit theta [K05192]
* GRIA1 (101145558): glutamate receptor 1 isoform X2 [K05197]
* GRIA2 (101146262): glutamate receptor 2 isoform X3 [K05198]
* GRIA3 (101128020): glutamate receptor 3 isoform X1 [K05199]
* GRIA4 (101140968): glutamate receptor 4 isoform X7 [K05200]
* GRIN1 (101146203): glutamate receptor ionotropic, NMDA 1 isoform X1 [K05208]
* GRIN2A (101124569): glutamate receptor ionotropic, NMDA 2A isoform X2 [K05209]
* GRIN2B (101127573): glutamate receptor ionotropic, NMDA 2B [K05210]
* GRIN2C (101146970): glutamate receptor ionotropic, NMDA 2C [K05211]
* GRIN2D (101128942): glutamate receptor ionotropic, NMDA 2D [K05212]
* GRIN3A (101144498): glutamate receptor ionotropic, NMDA 3A [K05213]
* GRIN3B (101127983): glutamate receptor ionotropic, NMDA 3B [K05214]
* SLC17A6 (101125140): MFS transporter, ACS family, solute carrier family 17 (sodium-dependent inorganic phosphate cotransporter), member 6/7/8 [K12302]
* SLC17A7 (101139692): MFS transporter, ACS family, solute carrier family 17 (sodium-dependent inorganic phosphate cotransporter), member 6/7/8 [K12302]
* SLC17A8 (101142214): MFS transporter, ACS family, solute carrier family 17 (sodium-dependent inorganic phosphate cotransporter), member 6/7/8 [K12302]
* SLC32A1 (101128362): vesicular inhibitory amino acid transporter [K15015]
